Isopentenyl diphosphate biosynthesis via mevalonate pathway in Trichococcus shcherbakoviae subsp. psychrophilus

Class: Isoprenoid biosynthesis. Proteins placed by automatic annotation (unreviewed entries).

Other members. Genes: FHK04_01320 (A0A5C5E9I4), mvk (FHK04_01310, A0A5C5ECG1)
